A KEGG organism pathway
Organism: Arachis ipaensis (Eukaryotes > Plants > Eudicots > Pea family)
The steps and any description are KEGG's general ones. This genome's genes are matched to them by orthology.

Reaction sequence 1:
1) sn-Glycerol 3-phosphate => 1-Acyl-sn-glycerol 3-phosphate. sn-Glycerol 3-phosphate + Acyl-CoA <=> 1-Acyl-sn-glycerol 3-phosphate + CoA (R00851, EC 2.3.1.15). Catalysed by glycerol-3-phosphate O-acyltransferase: ATS1 (107642356); glycerol-3-phosphate O-acyltransferase 3/4: 107639126; glycerol-3-phosphate acyltransferase: 107648044, 107631282, 107608070, 107616609, 107621488, 107639487, GPAT1 (107606495), 107610126, 107625724.
2) 1-Acyl-sn-glycerol 3-phosphate => Phosphatidate. Phosphatidate + CoA <=> 1-Acyl-sn-glycerol 3-phosphate + Acyl-CoA (R02241, EC 2.3.1.51). Catalysed by 1-acyl-sn-glycerol-3-phosphate acyltransferase: 107613393, 107623263; lysocardiolipin and lysophospholipid acyltransferase: LPAT5 (107628921), LPAT4 (107605728); lysophospholipid acyltransferase: 107642965, 107618163; lysophosphatidic acid acyltransferase / lysophosphatidylinositol acyltransferase: 107613324, 107625461, LPAT2 (107645453); TAG lipase / steryl ester hydrolase / phospholipase A2 / LPA acyltransferase: 107645532, 107625403.
3) Phosphatidate => 1,2-Diacyl-sn-glycerol. Phosphatidate + H2O <=> 1,2-Diacyl-sn-glycerol + Orthophosphate (R02239, EC 3.1.3.4). Catalysed by phosphatidate phosphatase LPIN: 107605677, 107648702, PAH2 (107605829), 107625220; diacylglycerol diphosphate phosphatase / phosphatidate phosphatase: 107646874, 107635693, 107618621, 107619109.
4) 1,2-Diacyl-sn-glycerol => Triacylglycerol. Triacylglycerol + CoA <=> 1,2-Diacyl-sn-glycerol + Acyl-CoA (R02251, EC 2.3.1.20). Catalysed by diacylglycerol O-acyltransferase 1: 107630508, TAG1 (107643251); diacylglycerol O-acyltransferase 2, plant: 107622646, 107619863, 107636783, 107641624; diacylglycerol O-acyltransferase 3, plant: 107624906, 107624994, 107635606; diacylglycerol/phytol O-acyltransferase: PES1 (107645851), 107604836.

Reaction sequence 2:
1) Triacylglycerol => 1,2-Diacyl-sn-glycerol. Triacylglycerol + H2O <=> 1,2-Diacyl-sn-glycerol + Fatty acid (R02250, EC 3.1.1.3). Catalysed by TAG lipase / steryl ester hydrolase / phospholipase A2 / LPA acyltransferase: 107645532, 107625403.
2) 1,2-Diacyl-sn-glycerol => 1-Acylglycerol. 1,2-Diacyl-sn-glycerol + H2O <=> 1-Acylglycerol + Fatty acid (R02687, EC 3.1.1.3). Catalysed by TAG lipase / steryl ester hydrolase / phospholipase A2 / LPA acyltransferase: 107645532, 107625403.
3) 1-Acylglycerol => Glycerol. 1-Acylglycerol + H2O <=> Glycerol + Fatty acid (R01351, EC 3.1.1.23). Catalysed by acylglycerol lipase: 107644093, 107626161, 107631026, 107616176, 110271727.

Reaction sequence 3:
1) D-Glucose 1-phosphate => UDP-glucose. UTP + D-Glucose 1-phosphate <=> Diphosphate + UDP-glucose (R00289, EC 2.7.7.9). Catalysed by UTP---glucose-1-phosphate uridylyltransferase: UGP3 (107623083).
2) UDP-glucose => UDP-6-sulfoquinovose. UDP-glucose + Sulfite <=> UDP-6-sulfoquinovose + H2O (R05775, EC 3.13.1.1). Catalysed by UDP-sulfoquinovose synthase: SQD1 (107625319).
3) UDP-6-sulfoquinovose + 1,2-Diacyl-sn-glycerol => Sulfoquinovosyldiacylglycerol. UDP-6-sulfoquinovose + 1,2-Diacyl-sn-glycerol <=> Sulfoquinovosyldiacylglycerol + UDP (R06867). Catalysed by sulfoquinovosyltransferase: 107639488, SQD2 (107625719).

Further reactions:
* sn-Glycerol 3-phosphate => Glycerol. sn-Glycerol 3-phosphate + H2O <=> Glycerol + Orthophosphate (R00841, EC 3.1.3.21). Catalysed by (DL)-glycerol-3-phosphatase: 107619472, 107642386.
* Glycerol => sn-Glycerol 3-phosphate. ATP + Glycerol <=> ADP + sn-Glycerol 3-phosphate (R00847, EC 2.7.1.30). Catalysed by glycerol kinase: NHO1 (107618830), 107621093.
* 1,2-Diacyl-sn-glycerol => Phosphatidate. ATP + 1,2-Diacyl-sn-glycerol <=> ADP + Phosphatidate (R02240, EC 2.7.1.107). Catalysed by diacylglycerol kinase (ATP): 107632782, 107634326, DGK1 (107634309), 107634255, 107612876, DGK2 (107630910), DGK4 (107641928).
* 1,2-Diacyl-3-beta-D-galactosyl-sn-glycerol => Digalactosyl-diacylglycerol. 1,2-Diacyl-3-beta-D-galactosyl-sn-glycerol + UDP-alpha-D-galactose <=> Digalactosyl-diacylglycerol + UDP (R04469, EC 2.4.1.241). Catalysed by digalactosyldiacylglycerol synthase: DGD1 (107622579), DGD2 (107634959), 107626341.
* Digalactosyl-diacylglycerol => 1,2-Diacyl-3-beta-D-galactosyl-sn-glycerol. Digalactosyl-diacylglycerol + H2O <=> 1,2-Diacyl-3-beta-D-galactosyl-sn-glycerol + D-Galactose (R04470, EC 3.2.1.22). Catalysed by alpha-galactosidase: 107641437, 107623650, 107639718, 107622982.
* 1,2-Diacyl-3-beta-D-galactosyl-sn-glycerol => 1,2-Diacyl-3-O-[beta-D-galactosyl-(1->6)-beta-D-galactosyl]-sn-glycerol. 2 1,2-Diacyl-3-beta-D-galactosyl-sn-glycerol <=> 1,2-Diacyl-3-O-[beta-D-galactosyl-(1->6)-beta-D-galactosyl]-sn-glycerol + 1,2-Diacyl-sn-glycerol (R04472, EC 2.4.1.184). Catalysed by galactolipid galactosyltransferase: SFR2 (107643663).
* 1,2-Diacyl-sn-glycerol => 1,2-Diacyl-3-beta-D-galactosyl-sn-glycerol. UDP-alpha-D-galactose + 1,2-Diacyl-sn-glycerol <=> UDP + 1,2-Diacyl-3-beta-D-galactosyl-sn-glycerol (R02691, EC 2.4.1.46). Catalysed by 1,2-diacylglycerol 3-beta-galactosyltransferase: 107623603, MGD1 (107605453), MGD2 (107640550).
* 1,2-Diacyl-sn-glycerol => Triacylglycerol. Phospholipid + 1,2-Diacyl-sn-glycerol <=> Lysophospholipid + Triacylglycerol (R05333, EC 2.3.1.158). Catalysed by phospholipid:diacylglycerol acyltransferase: 107643486, 107634440, 107618017.
* D-Glyceraldehyde <=> D-Glycerate. D-Glyceraldehyde + NAD+ + H2O <=> D-Glycerate + NADH + H+ (R01752, EC 1.2.1.3). Catalysed by aldehyde dehydrogenase (NAD+): ALDH3F1 (107625292), 107629027, 107642833, 107644014, 107609401, 107630921, 107611917, 107631463, 107606046, 107632337; aldehyde dehydrogenase family 7 member A1: ALDH7B4 (107630450).
* D-Glycerate => 3-Phospho-D-glycerate. ATP + D-Glycerate <=> ADP + 3-Phospho-D-glycerate (R01514, EC 2.7.1.31). Catalysed by D-glycerate 3-kinase: 107627745, 107618024.
* Glycerol <=> D-Glyceraldehyde. Glycerol + NADP+ <=> D-Glyceraldehyde + NADPH + H+ (R01041, EC 1.1.1.2). Catalysed by alcohol dehydrogenase (NADP+): 107625601, 107639405, 107625599, 107625598, 107639407.

Name of this pathway: Glycerolipid metabolism - Arachis ipaensis
KEGG pathway aip00561
Class: Metabolism > Lipid metabolism

Modules complete in this genome:
* Acylglycerol degradation (M00098)
* Triacylglycerol biosynthesis (M00089)
* Sulfoquinovosyldiacylglycerol (SQDG) biosynthesis, glucose-1P => SQDG (M01048)
